Amer3
Organism: Rattus norvegicus (translated from human by orthology)
Evidence: text mining, prediction, high-throughput screens or automatic expansion of pathway diagrams; not curated as such by hand
Identifier: D3ZHS8

Text-mined or predicted regulation:
Transcription factors without a cited paper, each regulates transcription of Amer3: A0A8I5ZMQ8, Egr1, Esr1, Foxa1, Hnf4a, Tfap2c [PAZAR, DoRothEA confidence D]